Organism: Coffea canephora
Source: MapMan bin assignment (PLAZA 5.0)

N-linked (50):
Cc03_g08320 Cc01_g10560 Cc05_g11200 Cc02_g11270 Cc00_g25060 Cc02_g26730 Cc06_g17130 Cc04_g08470 Cc09_g10810 Cc02_g33710 Cc01_g20650 Cc04_g00310 Cc00_g23910 Cc02_g20810 Cc02_g26710 Cc07_g09070 Cc06_g10280 Cc01_g18200 Cc07_g02730 Cc07_g08850 Cc05_g10180 Cc06_g02690 Cc06_g17960 Cc11_g05780 Cc02_g25560
Cc02_g17860 Cc02_g08470 Cc02_g16850 Cc06_g18360 Cc02_g17750 Cc05_g11010 Cc02_g33840 Cc00_g13540 Cc02_g26740 Cc02_g25210 Cc01_g00300 Cc00_g23370 Cc08_g03470 Cc11_g05760 Cc02_g07870 Cc05_g14530 Cc02_g04430 Cc08_g07190 Cc08_g02360 Cc02_g18830 Cc11_g12920 Cc06_g02830 Cc08_g03400 Cc10_g00350 Cc02_g11630

O-linked (19):
Cc00_g04420, Cc01_g03360, Cc01_g05400, Cc02_g02020, Cc02_g17830, Cc03_g09530, Cc04_g11570, Cc04_g11580, Cc04_g11590, Cc04_g17240, Cc06_g06160, Cc08_g00240, Cc08_g00400, Cc08_g05880, Cc08_g05890, Cc08_g15640, Cc09_g08720, Cc10_g03170, Cc11_g13750

C-linked (2):
Cc03_g14880, Cc03_g14830

MapMan bin: Protein modification > glycosylation
Identifier: 18.1
Parent bin: Protein modification
Child terms with annotated genes: Protein modification > glycosylation > N-linked glycosylation (50); Protein modification > glycosylation > O-linked glycosylation (19); Protein modification > glycosylation > C-linked glycosylation (2)
